One subsystem of EMBL GEMs Wolinella succinogenes DSM 1740 DSMZ 1740, a genome-scale metabolic model of Wolinella succinogenes DSM 1740 DSMZ 1740: 4 reactions.
The model file names no subsystems; reactions are grouped by the subsystem or pathway that their identifiers have in BiGG, VMH, KEGG or MetaCyc, so a group may be only a fragment of its pathway.

1. FAO10
   ATP + 9 Coenzyme A + 7 Flavin adenine dinucleotide oxidized + 8 H2O + 8 Nicotinamide adenine dinucleotide + Octadecenoate (n-C18:1) -> 9 Acetyl-CoA + AMP + 7 Flavin adenine dinucleotide reduced + 8 H+ + 8 Nicotinamide adenine dinucleotide - reduced + Diphosphate  (cytosol)

2. FAO11
   ATP + 8 Coenzyme A + 6 Flavin adenine dinucleotide oxidized + 7 H2O + Hexadecenoate (n-C16:1) + 7 Nicotinamide adenine dinucleotide -> 8 Acetyl-CoA + AMP + 6 Flavin adenine dinucleotide reduced + 7 H+ + 7 Nicotinamide adenine dinucleotide - reduced + Diphosphate  (cytosol)

3. Fatty acid oxidation (n-C16:0)
   ATP + 8 Coenzyme A + 7 Flavin adenine dinucleotide oxidized + 7 H2O + Hexadecanoate (n-C16:0) + 7 Nicotinamide adenine dinucleotide -> 8 Acetyl-CoA + AMP + 7 Flavin adenine dinucleotide reduced + 7 H+ + 7 Nicotinamide adenine dinucleotide - reduced + Diphosphate  (cytosol)

4. Fatty acid oxidation (octadecanoate)
   ATP + 9 Coenzyme A + 8 Flavin adenine dinucleotide oxidized + 8 H2O + 8 Nicotinamide adenine dinucleotide + Octadecanoate (n-C18:0) -> 9 Acetyl-CoA + AMP + 8 Flavin adenine dinucleotide reduced + 8 H+ + 8 Nicotinamide adenine dinucleotide - reduced + Diphosphate  (cytosol)

Subsystem: Fatty Acid Metabolism